# Ankrd40
Organism: Rattus norvegicus (translated from human by orthology)
Identifier: A0A9K3Y7U6

Regulation collected from pathway and interaction resources:
A0A0G2JSI8 regulates transcription of Ankrd40 [HTRIdb; PMID 20610535]
Foxp3 regulates transcription of Ankrd40 [HTRIdb; PMID 20554955]
Binding partners, no direction known: Ahcy [HINT, InnateDB, IntAct; PMID 25910212, 33961781, 35271311, 25416956, 31515488]; F7EW79 [HuRI, IntAct; PMID 25416956, 32296183]